# Photosynthesis > photophosphorylation > chlororespiration > NADH dehydrogenase-like (NDH) complex > lumen subcomplex L > component PnsL3/PQL2

Organism: Beta vulgaris subsp. vulgaris
Source: MapMan bin assignment (MapMan store resource 534)

Genes assigned to this bin (1):
- bv4_092210_gfug

Identifier: 1.1.8.1.4.3
Parent bin: Photosynthesis > photophosphorylation > chlororespiration > NADH dehydrogenase-like (NDH) complex > lumen subcomplex L
